A KEGG organism pathway
Organism: Enterobacterales bacterium endosymbiont of Anomoneura mori (Prokaryotes > Bacteria > Enterobacteria > unclassified Enterobacterales)
Genes are placed on KEGG's reference pathway by orthology. The organism may not use every step.
Only part of this genome's gene assignments is listed here.

Genes
- rpoD (SSAmo_0440): RNA polymerase primary sigma factor [K03086]

Name of this pathway: Flagellar assembly - Enterobacterales bacterium endosymbiont of Anomoneura mori
KEGG pathway ebo02040
Class: Cellular Processes > Cell motility
